MapMan bin: Protein biosynthesis > organelle machinery > mitochondrial ribosome
Species: Phyllostachys edulis
Database: MapMan bin assignment (PLAZA 5.0)
Identifier: 17.7.1
Parent bin: Protein biosynthesis > organelle machinery
Child terms with annotated genes: Protein biosynthesis > organelle machinery > mitochondrial ribosome > large ribosomal subunit proteome (54); Protein biosynthesis > organelle machinery > mitochondrial ribosome > small ribosomal subunit proteome (21); Protein biosynthesis > organelle machinery > mitochondrial ribosome > mitochondrial ribosome-associated proteins (5)

Protein biosynthesis > organelle machinery > mitochondrial ribosome > large ribosomal subunit proteome (54):
PH02Gene00107, PH02Gene00777, PH02Gene01397, PH02Gene01420, PH02Gene03148, PH02Gene04395, PH02Gene04974, PH02Gene08692, PH02Gene08806, PH02Gene09877, PH02Gene11052, PH02Gene12547, PH02Gene14419, PH02Gene18203, PH02Gene18393, PH02Gene18608, PH02Gene19106, PH02Gene19984, PH02Gene20068, PH02Gene24177, PH02Gene24696, PH02Gene25444, PH02Gene26565, PH02Gene26948, PH02Gene27683,
PH02Gene27805, PH02Gene29056, PH02Gene29609, PH02Gene30461, PH02Gene30856, PH02Gene31808, PH02Gene32600, PH02Gene33824, PH02Gene34440, PH02Gene34758, PH02Gene36848, PH02Gene37258, PH02Gene38355, PH02Gene38444, PH02Gene38750, PH02Gene39562, PH02Gene40130, PH02Gene41735, PH02Gene41792, PH02Gene42005, PH02Gene42113, PH02Gene44775, PH02Gene45457, PH02Gene45898, PH02Gene46279,
PH02Gene46521, PH02Gene47448, PH02Gene47771, PH02Gene49185

Protein biosynthesis > organelle machinery > mitochondrial ribosome > small ribosomal subunit proteome (21):
- PH02Gene12319
- PH02Gene09955
- PH02Gene19949
- PH02Gene35377
- PH02Gene26199
- PH02Gene31345
- PH02Gene07086
- PH02Gene12329
- PH02Gene29986
- PH02Gene14866
- PH02Gene21821
- PH02Gene04772
- PH02Gene38232
- PH02Gene25087
- PH02Gene48472
- PH02Gene44232
- PH02Gene01553
- PH02Gene45464
- PH02Gene39041
- PH02Gene04660
- PH02Gene29726

Protein biosynthesis > organelle machinery > mitochondrial ribosome > mitochondrial ribosome-associated proteins (5):
PH02Gene03907, PH02Gene11494, PH02Gene16536, PH02Gene20373, PH02Gene28609
